A KEGG organism pathway
Organism: Drosophila persimilis (Eukaryotes > Animals > Insects > Diptera)
Derived from the reference map by orthology, which does not show that the pathway is active here.

Interactions and regulation (reference wiring, genes placed by orthology)
  6589437 [RAB5B] binds Pi3K59F.
  The complex of Dhc64C group (Dhc64C, btv, Dlic, 6597232 [DYNC1I], 6591663 [DYNC1LI]) + Rab7/6588593 [RAB7A] binds the complex of alphaTub84B/alphaTub67C/6594084 [TUBA] + betaTub97EF group (betaTub97EF, betaTub56D, betaTub85D, betaTub65B, betaTub60D).
  alphaTub84B/alphaTub67C/6594084 [TUBA] binds betaTub97EF group.

Genes
  113565421: cartilage oligomeric matrix protein-like [K04659]
  Vha68-2 (113565518): V-type proton ATPase catalytic subunit A [K02145; EC 7.1.2.2]
  alphaTub84B (113565706): tubulin alpha-1 chain [K07374]
  VhaM9.7-a (113566713): V-type proton ATPase subunit e 2 [K02153]
  Rab7 (6587262): ras-related protein Rab-7a [K07897; EC 3.6.5.2]
  Vha100-1 (6587436): V-type proton ATPase 116 kDa subunit a isoform X1 [K02154]
  Vha14-2 (6587653): V-type proton ATPase subunit F [K02151]
  6587745: actin beta/gamma 1 [K05692]
  6587871: actin beta/gamma 1 [K05692]
  VhaAC39-2 (6587951): probable V-type proton ATPase subunit d 2 [K02146]
  VhaM9.7-d (6588189): V-type proton ATPase subunit e 2 [K02153]
  betaTub97EF (6588313): tubulin beta chain isoform X1 [K07375]
  Vha100-2 (6588440): V-type proton ATPase 116 kDa subunit a [K02154]
  6588470: V-type proton ATPase 116 kDa subunit a [K02154]
  6588593: ras-related protein Rab-7a [K07897; EC 3.6.5.2]
  6588955: cathepsin L1 [K01365; EC 3.4.22.15]
  VhaSFD (6589078): V-type proton ATPase subunit H isoform X2 [K02144]
  Vha100-5 (6589208): V-type proton ATPase 116 kDa subunit a [K02154]
  6589437: ras-related protein Rab-5B [K07888, K07889]
  Vha100-3 (6590067): V-type proton ATPase 116 kDa subunit a [K02154]
  Vha44 (6590097): V-type proton ATPase subunit C isoform X2 [K02148]
  6590413: V-type proton ATPase 16 kDa proteolipid subunit [K02155]
  6590414: V-type proton ATPase 16 kDa proteolipid subunit [K02155]
  Sec61beta (6590941): protein transport protein Sec61 subunit beta [K09481]
  Vha36-2 (6591114): V-type proton ATPase subunit D 1 [K02149]
  6591313: cathepsin L1 isoform X2 [K01365; EC 3.4.22.15]
  6591474: V-type proton ATPase 16 kDa proteolipid subunit [K02155]
  6591475: V-type proton ATPase 16 kDa proteolipid subunit [K02155]
  VhaPPA1-2 (6591559): V-type proton ATPase 21 kDa proteolipid subunit [K03661]
  VhaPPA1-1 (6591561): V-type proton ATPase 21 kDa proteolipid subunit [K03661]
  6591663: cytoplasmic dynein 1 light intermediate chain 2 [K10416]
  Vha26 (6591718): V-type proton ATPase subunit E [K02150]
  6591857: calreticulin [K08057]
  RhoL (6592103): ras-like GTP-binding protein RhoL [K04392]
  Syx18 (6592104): syntaxin-18 [K08492]
  Pi3K59F (6592426): phosphatidylinositol 3-kinase catalytic subunit type 3 [K00914; EC 2.7.1.137]
  6592433: zingipain-2 [K01365; EC 3.4.22.15]
  6592434: cathepsin L1 [K01365; EC 3.4.22.15]
  betaTub56D (6592709): tubulin beta-1 chain [K07375]
  6592834: cathepsin L [K01365; EC 3.4.22.15]
  6592910: actin-5C [K05692]
  fab1 (6593045): putative 1-phosphatidylinositol 3-phosphate 5-kinase [K00921; EC 2.7.1.150]
  6593077: actin beta/gamma 1 [K05692]
  6593230: protein transport protein Sec61 subunit gamma [K07342]
  VhaAC45 (6593271): uncharacterized protein LOC6593271 [K03662]
  6593404: V-type proton ATPase 16 kDa proteolipid subunit [K02155]
  6593528: uncharacterized protein LOC6593528 [K04659]
  Sec61alpha (6593558): protein transport protein Sec61 subunit alpha [K10956]
  6594084: tubulin alpha-8 chain [K07374]
  Vha13 (6594450): V-type proton ATPase subunit G [K02152]
  betaTub85D (6594922): tubulin beta-2 chain [K07375]
  Vha55 (6594950): V-type proton ATPase subunit B [K02147]
  Mtl (6595120): ras-related C3 botulinum toxin substrate 1 [K04392]
  Cnx99A (6595240): calnexin isoform X1 [K08054]
  6595672: actin beta/gamma 1 [K05692]
  ninaD (6595712): protein croquemort [K13885]
  btv (6595732): cytoplasmic dynein 2 heavy chain 1 [K10414]
  6596164: cathepsin L1 [K01365; EC 3.4.22.15]
  Hrs (6596372): hepatocyte growth factor-regulated tyrosine kinase substrate isoform X1 [K12182]
  Lamp1 (6596526): lysosome-associated membrane glycoprotein 1 [K06528]
  Nos (6596585): nitric oxide synthase [K13240; EC 1.14.13.39]
  Sec22 (6596714): vesicle-trafficking protein SEC22b-B [K08517]
  Vha36-3 (6596867): probable V-type proton ATPase subunit D 2 [K02149]
  Rac2 (6597190): ras-related protein Rac2 [K04392]
  6597232: cytoplasmic dynein 1 intermediate chain isoform X1 [K10415]
  VhaAC39-1 (6597556): V-type proton ATPase subunit d 1 [K02146]
  Dlic (6598209): cytoplasmic dynein 1 light intermediate chain 1 [K10416]
  betaTub65B (6598432): probable tubulin beta chain CG32396 [K07375]
  6599243: actin-5C [K05692]
  Dhc64C (6599681): dynein heavy chain, cytoplasmic isoform X1 [K10413]
  mys (6599981): integrin beta-PS isoform X1 [K05719]
  Rac1 (6601015): ras-related protein Rac1 [K04392]
  Vha16-1 (6601258): V-type proton ATPase 16 kDa proteolipid subunit [K02155]
  betaTub60D (6601317): tubulin beta-3 chain [K07375]
  Vha14-1 (6601565): V-type proton ATPase subunit F 1 [K02151]
  VhaM9.7-c (6601893): V-type proton ATPase subunit e [K02153]
  alphaTub67C (6601937): tubulin alpha-4 chain [K07374]
  Vha36-1 (6602117): V-type proton ATPase subunit D 1 [K02149]
  6602189: actin beta/gamma 1 [K05692]
  6602217: V-type proton ATPase catalytic subunit A [K02145; EC 7.1.2.2]
  Vha68-1 (6602262): V-type proton ATPase catalytic subunit A [K02145; EC 7.1.2.2]
  6602315: cathepsin L [K01365; EC 3.4.22.15]
  6602593: uncharacterized protein LOC6602593 [K02151]
  Sec61gamma (6602893): protein transport protein Sec61 gamma-2 subunit [K07342]
  Syx7 (6602986): syntaxin-7 [K08488]
  VhaM9.7-b (6603328): V-type proton ATPase subunit e 2 [K02153]

Compounds on the reference map, across all species
1-Phosphatidyl-1D-myo-inositol 3-phosphate

Name of this pathway: Phagosome - Drosophila persimilis
KEGG pathway dpe04145
Class: Cellular Processes > Transport and catabolism

Phagocytosis is the process of taking in relatively large particles by a cell, and is a central mechanism in the tissue remodeling, inflammation, and defense against infectious agents. A phagosome is formed when the specific receptors on the phagocyte surface recognize ligands on the particle surface. After formation, nascent phagosomes progressively acquire digestive characteristics. This maturation of phagosomes involves regulated interaction with the other membrane organelles, including recycling endosomes, late endosomes and lysosomes. The fusion of phagosomes and lysosomes releases toxic products that kill most bacteria and degrade them into fragments. However, some bacteria have strategies to escape the bactericidal mechanisms associated with phagocytosis and survive within host phagocytes.

Related pathways
  Lysosome; Endocytosis; Toll-like receptor signaling pathway
